Organism: Halorubrum saccharovorum DSM 1137. Proteins placed by automatic annotation (unreviewed entries).

Sub-pathway: 5-amino-1-(5-phospho-D-ribosyl)imidazole from N(2)-formyl-N(1)-(5-phospho-D-ribosyl)glycinamide
Step 1 of 2: phosphoribosylformylglycinamidine synthase (EC 6.3.5.3). Genes: purL (C471_12306, M0DQW5), purS (C471_00255, M0E914)
  N(2)-formyl-N(1)-(5-phospho-beta-D-ribosyl)glycinamide + L-glutamine + ATP + H2O = 2-formamido-N(1)-(5-O-phospho-beta-D-ribosyl)acetamidine + L-glutamate + ADP + phosphate + H(+) [RHEA:17129]
Step 1 of 2: phosphoribosylformylglycinamidine synthase (EC 6.3.5.3); glutaminase (EC 3.5.1.2). Genes: purQ (C471_00250, M0E9G5)
  N(2)-formyl-N(1)-(5-phospho-beta-D-ribosyl)glycinamide + L-glutamine + ATP + H2O = 2-formamido-N(1)-(5-O-phospho-beta-D-ribosyl)acetamidine + L-glutamate + ADP + phosphate + H(+) [RHEA:17129]
  L-glutamine + H2O = L-glutamate + NH4(+) [RHEA:15889]
Step 2 of 2: phosphoribosylformylglycinamidine cyclo-ligase (EC 6.3.3.1). Genes: purM (C471_14028, M0DMH6)
  2-formamido-N(1)-(5-O-phospho-beta-D-ribosyl)acetamidine + ATP = 5-amino-1-(5-phospho-beta-D-ribosyl)imidazole + ADP + phosphate + H(+) [RHEA:23032]

Sub-pathway: 5-amino-1-(5-phospho-D-ribosyl)imidazole-4-carboxylate from 5-amino-1-(5-phospho-D-ribosyl)imidazole (N5-CAIR route)
Step 1 of 2: 5-(carboxyamino)imidazole ribonucleotide synthase (EC 6.3.4.18). Genes: purK (C471_13361, M0DT67)
  5-amino-1-(5-phospho-beta-D-ribosyl)imidazole + hydrogencarbonate + ATP = 5-carboxyamino-1-(5-phospho-D-ribosyl)imidazole + ADP + phosphate + 2 H(+) [RHEA:19317]
Step 2 of 2: 5-(carboxyamino)imidazole ribonucleotide mutase (EC 5.4.99.18). Genes: purE (C471_13371, M0DPA0)
  5-carboxyamino-1-(5-phospho-D-ribosyl)imidazole + H(+) = 5-amino-1-(5-phospho-D-ribosyl)imidazole-4-carboxylate [RHEA:13193]

Sub-pathway: 5-amino-1-(5-phospho-D-ribosyl)imidazole-4-carboxamide from 5-amino-1-(5-phospho-D-ribosyl)imidazole-4-carboxylate
Step 1 of 2: phosphoribosylaminoimidazolesuccinocarboxamide synthase (EC 6.3.2.6). Genes: purC (C471_02585, M0E731)
  5-amino-1-(5-phospho-D-ribosyl)imidazole-4-carboxylate + L-aspartate + ATP = (2S)-2-[5-amino-1-(5-phospho-beta-D-ribosyl)imidazole-4-carboxamido]succinate + ADP + phosphate + 2 H(+) [RHEA:22628]

Sub-pathway: IMP from 5-formamido-1-(5-phospho-D-ribosyl)imidazole-4-carboxamide
Step 1 of 1: IMP cyclohydrolase (EC 3.5.4.10). Genes: purO (C471_07851, M0DYR3)
  IMP + H2O = 5-formamido-1-(5-phospho-D-ribosyl)imidazole-4-carboxamide [RHEA:18445]

Sub-pathway: N(1)-(5-phospho-D-ribosyl)glycinamide from 5-phospho-alpha-D-ribose 1-diphosphate
Step 1 of 2: amidophosphoribosyltransferase (EC 2.4.2.14). Genes: purF (C471_01247, M0E8A7)
  5-phospho-beta-D-ribosylamine + L-glutamate + diphosphate = 5-phospho-alpha-D-ribose 1-diphosphate + L-glutamine + H2O [RHEA:14905]
Step 2 of 2: phosphoribosylamine--glycine ligase (EC 6.3.4.13). Genes: purD (C471_00955, M0E759)
  5-phospho-beta-D-ribosylamine + glycine + ATP = N(1)-(5-phospho-beta-D-ribosyl)glycinamide + ADP + phosphate + H(+) [RHEA:17453]

Not placed at a step:
Other members. Genes: C471_13636 (M0DS57), C471_02280 (M0E768)

Pathway: IMP biosynthesis via de novo pathway (purine metabolism) in Halorubrum saccharovorum DSM 1137.
